Organism: Methyloligella halotolerans. Proteins placed by automatic annotation (unreviewed entries).

Member: anhydro-N-acetylmuramic acid kinase (EC 2.7.1.170). Genes: anmK (A7A08_00657, A0A1E2S2S8)
  1,6-anhydro-N-acetyl-beta-muramate + ATP + H2O = N-acetyl-D-muramate 6-phosphate + ADP + H(+) [RHEA:24952]

Pathway: 1,6-anhydro-N-acetylmuramate degradation (amino-sugar metabolism) in Methyloligella halotolerans.
